# F511_03142 targets

Organism: Dorcoceras hygrometricum
Source: PlantRegMap
Method: promoter scan with the factor's binding motif, no further support

Genes with the motif in their promoter (820):
F511_00018, F511_00148, F511_00175, F511_00322, F511_00357, F511_00402, F511_00649, F511_00661, F511_00720, F511_00767, F511_00780, F511_01005, F511_01121, F511_01166, F511_01195, F511_01227, F511_01228, F511_01273, F511_01338, F511_01369, F511_01389, F511_01620, F511_01676, F511_01865, F511_02115,
F511_02133, F511_02170, F511_02247, F511_02307, F511_02348, F511_02355, F511_02361, F511_02382, F511_02386, F511_02396, F511_02397, F511_02398, F511_02402, F511_02408, F511_02423, F511_02448, F511_02509, F511_02532, F511_02570, F511_02580, F511_02629, F511_02638, F511_02966, F511_03053, F511_03054,
F511_03181, F511_03231, F511_03376, F511_03410, F511_03438, F511_03473, F511_03482, F511_03484, F511_03613, F511_03622, F511_03708, F511_03709, F511_03723, F511_03868, F511_04111, F511_04122, F511_04283, F511_04285, F511_04286, F511_04295, F511_04298, F511_04299, F511_04302, F511_04303, F511_04307,
F511_04308, F511_04315, F511_04316, F511_04325, F511_04338, F511_04383, F511_04477, F511_04513, F511_04538, F511_04544, F511_04722, F511_04849, F511_04876, F511_04984, F511_05012, F511_05071, F511_05087, F511_05105, F511_05126, F511_05199, F511_05296, F511_05304, F511_05408, F511_05478, F511_05517,
F511_05597, F511_05701, F511_05782, F511_05834, F511_05844, F511_05855, F511_05939, F511_05946, F511_06024, F511_06128, F511_06276, F511_06278, F511_06279, F511_06297, F511_06353, F511_06420, F511_06442, F511_06459, F511_06555, F511_06673, F511_06960, F511_06966, F511_07073, F511_07136, F511_07249,
F511_07284, F511_07301, F511_07586, F511_07632, F511_07635, F511_07667, F511_07815, F511_07824, F511_07856, F511_08032, F511_08033, F511_08043, F511_08047, F511_08048, F511_08075, F511_08079, F511_08080, F511_08084, F511_08088, F511_08089, F511_08090, F511_08099, F511_08112, F511_08113, F511_08114,
F511_08123, F511_08149, F511_08160, F511_08292, F511_08301, F511_08436, F511_08491, F511_08512, F511_08514, F511_08522, F511_08524, F511_08528, F511_08533, F511_08540, F511_08604, F511_08807, F511_08822, F511_09071, F511_09109, F511_09361, F511_09365, F511_09383, F511_09392, F511_09398, F511_09407,
F511_09415, F511_09445, F511_09449, F511_09454, F511_09467, F511_09515, F511_09571, F511_09589, F511_09632, F511_09655, F511_09773, F511_09775, F511_09797, F511_09921, F511_09936, F511_09976, F511_09991, F511_10045, F511_10129, F511_10132, F511_10219, F511_10255, F511_10258, F511_10357, F511_10601,
F511_10674, F511_10675, F511_10700, F511_10900, F511_11019, F511_11153, F511_11200, F511_11268, F511_11277, F511_11402, F511_11477, F511_11528, F511_11542, F511_11548, F511_11554, F511_11557, F511_11641, F511_11710, F511_11932, F511_11997, F511_12051, F511_12179, F511_12180, F511_12199, F511_12201,
F511_12307, F511_12364, F511_12379, F511_12402, F511_12552, F511_12648, F511_12649, F511_12665, F511_12682, F511_12737, F511_12869, F511_12928, F511_12968, F511_12986, F511_13015, F511_13120, F511_13131, F511_13234, F511_13247, F511_13373, F511_13399, F511_13418, F511_13497, F511_13547, F511_13551,
F511_13572, F511_13676, F511_14010, F511_14029, F511_14112, F511_14124, F511_14193, F511_14254, F511_14311, F511_14347, F511_14350, F511_14365, F511_14410, F511_14430, F511_14447, F511_14541, F511_14654, F511_14675, F511_14750, F511_14751, F511_14778, F511_14804, F511_14815, F511_14817, F511_14884,
F511_14938, F511_14999, F511_15054, F511_15108, F511_15272, F511_15279, F511_15304, F511_15358, F511_15371, F511_15387, F511_15405, F511_15446, F511_15455, F511_15489, F511_15513, F511_15514, F511_15553, F511_15573, F511_15691, F511_15736, F511_15827, F511_15879, F511_15912, F511_16048, F511_16068,
F511_16074, F511_16110, F511_16196, F511_16222, F511_16223, F511_16316, F511_16345, F511_16460, F511_16504, F511_16513, F511_16650, F511_16929, F511_17192, F511_17224, F511_17349, F511_17384, F511_17400, F511_17465, F511_17469, F511_17526, F511_17559, F511_17725, F511_17821, F511_17837, F511_17862,
F511_17938, F511_18067, F511_18073, F511_18087, F511_18101, F511_18191, F511_18268, F511_18281, F511_18545, F511_18595, F511_18597, F511_18697, F511_18746, F511_18849, F511_18915, F511_19009, F511_19010, F511_19173, F511_19326, F511_19327, F511_19365, F511_19397, F511_19475, F511_19503, F511_19508,
F511_19539, F511_19574, F511_19581, F511_19583, F511_19684, F511_19723, F511_19752, F511_19760, F511_19823, F511_19950, F511_20030, F511_20051, F511_20105, F511_20107, F511_20278, F511_20455, F511_20472, F511_20563, F511_20592, F511_20674, F511_20810, F511_20867, F511_20890, F511_20943, F511_20974,
F511_21081, F511_21178, F511_21201, F511_21217, F511_21265, F511_21337, F511_21340, F511_21436, F511_21470, F511_21511, F511_21518, F511_21558, F511_21561, F511_21685, F511_21734, F511_21776, F511_21785, F511_21825, F511_21866, F511_22030, F511_22031, F511_22212, F511_22224, F511_22242, F511_22249,
F511_22273, F511_22327, F511_22375, F511_22390, F511_22453, F511_22474, F511_22748, F511_22765, F511_22788, F511_22876, F511_22895, F511_22952, F511_23003, F511_23018, F511_23034, F511_23082, F511_23138, F511_23303, F511_23341, F511_23471, F511_23476, F511_23684, F511_23742, F511_23805, F511_23809,
F511_23812, F511_23829, F511_23902, F511_23917, F511_23927, F511_24012, F511_24030, F511_24111, F511_24271, F511_24277, F511_24279, F511_24281, F511_24286, F511_24295, F511_24324, F511_24325, F511_24364, F511_24473, F511_24498, F511_24619, F511_24643, F511_24816, F511_24822, F511_24828, F511_24885,
F511_24901, F511_24916, F511_25039, F511_25041, F511_25167, F511_25199, F511_25210, F511_25246, F511_25330, F511_25424, F511_25544, F511_25551, F511_25635, F511_25638, F511_25658, F511_25691, F511_25698, F511_25710, F511_25723, F511_25784, F511_25847, F511_25878, F511_25960, F511_26034, F511_26087,
F511_26129, F511_26175, F511_26190, F511_26205, F511_26224, F511_26307, F511_26339, F511_26516, F511_26615, F511_26655, F511_26731, F511_26789, F511_26851, F511_26860, F511_26902, F511_26944, F511_26952, F511_26953, F511_26954, F511_26957, F511_27073, F511_27156, F511_27182, F511_27216, F511_27236,
F511_27313, F511_27332, F511_27346, F511_27425, F511_27451, F511_27553, F511_27564, F511_27588, F511_27599, F511_27654, F511_27762, F511_27765, F511_27786, F511_27889, F511_27894, F511_27925, F511_27933, F511_27945, F511_27949, F511_28044, F511_28051, F511_28123, F511_28168, F511_28190, F511_28238,
F511_28285, F511_28293, F511_28365, F511_28390, F511_28404, F511_28430, F511_28440, F511_28447, F511_28518, F511_28617, F511_28636, F511_28638, F511_28758, F511_28795, F511_28831, F511_28967, F511_29124, F511_29243, F511_29357, F511_29414, F511_29437, F511_29591, F511_29599, F511_29705, F511_29741,
F511_29852, F511_29855, F511_29958, F511_29960, F511_29962, F511_29963, F511_30009, F511_30056, F511_30068, F511_30303, F511_30448, F511_30468, F511_30563, F511_30631, F511_30703, F511_30714, F511_30797, F511_30986, F511_30992, F511_31053, F511_31066, F511_31076, F511_31110, F511_31247, F511_31305,
F511_31312, F511_31379, F511_31427, F511_31515, F511_31548, F511_31557, F511_31602, F511_31620, F511_31621, F511_31626, F511_31635, F511_31715, F511_31734, F511_31748, F511_31792, F511_31807, F511_32405, F511_32482, F511_32483, F511_32519, F511_32757, F511_32877, F511_32943, F511_32999, F511_33107,
F511_33123, F511_33124, F511_33166, F511_33213, F511_33292, F511_33375, F511_33416, F511_33433, F511_33460, F511_33574, F511_33681, F511_33730, F511_33833, F511_33947, F511_34086, F511_34193, F511_34203, F511_34237, F511_34257, F511_34270, F511_34303, F511_34340, F511_34387, F511_34416, F511_34474,
F511_34521, F511_34538, F511_34578, F511_34591, F511_34617, F511_34653, F511_34673, F511_34739, F511_34775, F511_34779, F511_34787, F511_34793, F511_34832, F511_34917, F511_34934, F511_35016, F511_35032, F511_35082, F511_35097, F511_35180, F511_35209, F511_35217, F511_35218, F511_35232, F511_35325,
F511_35352, F511_35363, F511_35364, F511_35394, F511_35430, F511_35436, F511_35519, F511_35552, F511_35562, F511_35629, F511_35735, F511_35788, F511_35818, F511_35903, F511_36002, F511_36100, F511_36138, F511_36246, F511_36403, F511_36427, F511_36428, F511_36430, F511_36473, F511_36522, F511_36547,
F511_36619, F511_36828, F511_36906, F511_37038, F511_37054, F511_37151, F511_37160, F511_37231, F511_37285, F511_37306, F511_37325, F511_37346, F511_37373, F511_37376, F511_37493, F511_37505, F511_37508, F511_37516, F511_37745, F511_37790, F511_37791, F511_37815, F511_37873, F511_37928, F511_37966,
F511_38040, F511_38109, F511_38270, F511_38284, F511_38326, F511_38502, F511_38540, F511_38553, F511_38616, F511_38703, F511_38822, F511_39034, F511_39053, F511_39095, F511_39138, F511_39223, F511_39224, F511_39384, F511_39386, F511_39643, F511_39753, F511_39898, F511_39899, F511_39901, F511_39916,
F511_39940, F511_40035, F511_40140, F511_40194, F511_40222, F511_40383, F511_40453, F511_40479, F511_40504, F511_40576, F511_40686, F511_40744, F511_40749, F511_40848, F511_41076, F511_41196, F511_41303, F511_41436, F511_41447, F511_41526, F511_41535, F511_41582, F511_41756, F511_41880, F511_41915,
F511_42047, F511_42141, F511_42153, F511_42370, F511_42424, F511_42492, F511_42507, F511_42519, F511_42525, F511_42543, F511_42579, F511_42721, F511_42726, F511_42827, F511_43109, F511_43125, F511_43130, F511_43351, F511_43363, F511_43433, F511_43510, F511_43641, F511_43822, F511_43848, F511_43899,
F511_43907, F511_43925, F511_44055, F511_44070, F511_44155, F511_44322, F511_44328, F511_44341, F511_44388, F511_44400, F511_44421, F511_44569, F511_44650, F511_44742, F511_44783, F511_44864, F511_44916, F511_44939, F511_44977, F511_44983, F511_45054, F511_45123, F511_45150, F511_45155, F511_45233,
F511_45360, F511_45509, F511_45703, F511_45812, F511_45853, F511_45978, F511_46265, F511_46367, F511_46452, F511_46620, F511_46678, F511_46906, F511_47205, F511_47272, F511_47335, F511_47464, F511_47538, F511_47707, F511_47727, F511_47744
